GlycosylTransferase family GT68

CAZy family.
Activities in Family: GDP-L-Fuc: protein O-α-L-fucosyltransferase (EC 2.4.1.221);
Mechanism: Inverting
3D Structure Status: GT-B
Note: Distantly related to families GT65, GT23, GT11; created after reading Martinez-Dunker et al. (2003) Glycobiology 13:1C-5C

Characterized enzymes:
protein O-fucosyltransferase 2 (Pad-2; CePOFUT2; K10G9.3), EC 2.4.1.221 - Caenorhabditis elegans Bristol N2; GenBank CAD45602.1; UniProt G1K0W1, Q8WR51; PDB 5FOE, 8AY1
TSR-specific O-fucosyltransferase (CG14789; Dmel_CG14789), EC 2.4.1.221 - Drosophila melanogaster; GenBank AAK77300.1; UniProt Q9W589
GDP-L-Fuc: protein O-fucosyltransferase 2 (POFUT2; C21orf80; FUT13; KIAA0958), EC 2.4.1.221 - Homo sapiens; GenBank AAL47681.2; UniProt A8K3W7, B4DH78, B4DNV6, Q9Y2G5, S6FMI4, S6FW71; PDB 4AP5, 4AP6
TSR-specific O-fucosyltransferase (CG14789; GH07929p), EC 2.4.1.- - Drosophila melanogaster; GenBank AAF45629.1; UniProt Q9W589